Organism: Aspergillus taichungensis. Proteins placed by automatic annotation (unreviewed entries).

Sub-pathway: (R)-lactate from methylglyoxal
Step 1 of 2: lactoylglutathione lyase (EC 4.4.1.5). Genes: BDW42DRAFT_185110 (A0A2J5HX80)
  (R)-S-lactoylglutathione = methylglyoxal + glutathione [RHEA:19069]
Step 2 of 2: hydroxyacylglutathione hydrolase (EC 3.1.2.6). Genes: BDW42DRAFT_188518 (A0A2J5HI91)
  an S-(2-hydroxyacyl)glutathione + H2O = a 2-hydroxy carboxylate + glutathione + H(+) [RHEA:21864]

Pathway: methylglyoxal degradation (secondary metabolite metabolism) in Aspergillus taichungensis.
